Tyrosine, Tryptophan, and Phenylalanine Metabolism in Leptospira borgpetersenii serovar Hardjo bovis str L550
Subsystem of EMBL GEMs Leptospira borgpetersenii serovar Hardjo bovis str L550, a genome-scale metabolic model of Leptospira borgpetersenii serovar Hardjo bovis str L550. It holds 19 reactions and 22 genes.
The model file names no subsystems; reactions are grouped by the subsystem or pathway that their identifiers have in BiGG, VMH, KEGG or MetaCyc, so a group may be only a fragment of its pathway.

- D-Erythrose 4-phosphate + H2O + Phosphoenolpyruvate => 2-Dehydro-3-deoxy-D-arabino-heptonate 7-phosphate + Phosphate in the cytosol. 3-deoxy-D-arabino-heptulosonate 7-phosphate synthetase (EC 2.5.1.54), encoded by WP_011671003.1.
- 2-Dehydro-3-deoxy-D-arabino-heptonate 7-phosphate => 3-Dehydroquinate + Phosphate in the cytosol. 3-dehydroquinate synthase (EC 4.2.3.4), encoded by WP_011669766.1.
- 3-Dehydroquinate => 3-Dehydroshikimate + H2O in the cytosol. 3-dehydroquinate dehydratase, irreversible (EC 4.2.1.10), encoded by WP_011671197.1.
- 3-Dehydroshikimate + H+ + Nicotinamide adenine dinucleotide phosphate - reduced <=> Nicotinamide adenine dinucleotide phosphate + Shikimate in the cytosol. Shikimate dehydrogenase (EC 1.1.1.282), encoded by WP_011669648.1.
- ATP + Shikimate => ADP + H+ + Shikimate 5-phosphate in the cytosol. Shikimate kinase (EC 2.7.1.71), encoded by WP_002722209.1.
- Phosphoenolpyruvate + Shikimate 5-phosphate <=> 5-O-(1-Carboxyvinyl)-3-phosphoshikimate + Phosphate in the cytosol. 3-phosphoshikimate 1-carboxyvinyltransferase (EC 2.5.1.19), encoded by WP_011670563.1.
- 5-O-(1-Carboxyvinyl)-3-phosphoshikimate => Chorismate + Phosphate in the cytosol. Chorismate synthase (EC 4.2.3.5), encoded by WP_011671167.1.
- Chorismate + L-Glutamine => Anthranilate + L-Glutamate + H+ + Pyruvate in the cytosol. Anthranilate synthase (EC 4.1.3.27), encoded by WP_002752087.1 or WP_011669274.1 or (WP_002757375.1 and WP_011669274.1).
- Anthranilate + 5-Phospho-alpha-D-ribose 1-diphosphate => Diphosphate + N-(5-Phospho-D-ribosyl)anthranilate in the cytosol. Anthranilate phosphoribosyltransferase (EC 2.4.2.18), encoded by WP_011669274.1 or WP_011670602.1.
- N-(5-Phospho-D-ribosyl)anthranilate => 1-(2-Carboxyphenylamino)-1-deoxy-D-ribulose 5-phosphate in the cytosol. Phosphoribosylanthranilate isomerase (irreversible) (EC 5.3.1.24), encoded by WP_002752087.1 or WP_011670113.1.
- 1-(2-Carboxyphenylamino)-1-deoxy-D-ribulose 5-phosphate + H+ => C'-(3-Indolyl)-glycerol 3-phosphate + CO2 + H2O in the cytosol. Indole-3-glycerol-phosphate synthase (EC 4.1.1.48), encoded by WP_002752087.1.
- C'-(3-Indolyl)-glycerol 3-phosphate + L-Serine => Glyceraldehyde 3-phosphate + H2O + L-Tryptophan in the cytosol. Tryptophan synthase (indoleglycerol phosphate) (EC 4.2.1.20), encoded by WP_002727293.1 and WP_011669754.1.
- C'-(3-Indolyl)-glycerol 3-phosphate => Glyceraldehyde 3-phosphate + Indole in the cytosol. Tryptophan synthase (indoleglycerol phosphate) (EC 4.2.1.20), encoded by WP_002727293.1.
- Indole + L-Serine => H2O + L-Tryptophan in the cytosol. Tryptophan synthase (indole) (EC 4.2.1.20), encoded by WP_011669754.1.
- 2-Oxoglutarate + L-Phenylalanine <=> L-Glutamate + Phenylpyruvate in the cytosol. Phenylalanine transaminase (EC 2.6.1.9), encoded by WP_002739089.1 or WP_002751653.1 or WP_011669675.1 or WP_011670097.1 or WP_011670501.1 or WP_011670739.1.
- 2-Oxoglutarate + L-Tyrosine <=> 3-(4-Hydroxyphenyl)pyruvate + L-Glutamate in the cytosol. Tyrosine transaminase (EC 2.6.1.1, 2.6.1.5, 2.6.1.57), encoded by WP_002739089.1 or WP_002751653.1 or WP_011669675.1 or WP_011670097.1 or WP_011670501.1 or WP_011670739.1.
- Chorismate => Prephenate in the cytosol. Chorismate mutase (EC 5.4.99.5), encoded by WP_002726139.1 or WP_011671003.1.
- Nicotinamide adenine dinucleotide + Prephenate => 3-(4-Hydroxyphenyl)pyruvate + CO2 + Nicotinamide adenine dinucleotide - reduced in the cytosol. Prephenate dehydrogenase (EC 1.3.1.12), encoded by WP_011670563.1 or WP_011670564.1.
- H+ + Prephenate => CO2 + H2O + Phenylpyruvate in the cytosol. Prephenate dehydratase (EC 4.2.1.91), encoded by WP_002726139.1.

Genes: WP_011669274.1, WP_011670602.1, WP_002752087.1, WP_002757375.1, WP_002726139.1, WP_011671003.1, WP_011671167.1, WP_011669766.1, WP_011671197.1, WP_002739089.1, WP_002751653.1, WP_011669675.1, WP_011670097.1, WP_011670501.1, WP_011670739.1, WP_011670563.1, WP_011670564.1, WP_011670113.1, WP_011669648.1, WP_002722209.1, WP_002727293.1, WP_011669754.1